MapMan bin: Vesicle trafficking > exocytic trafficking > exocytosis regulation > Exocyst-associated SCD complex > component SCD1
Species: Eragrostis curvula
Database: MapMan bin assignment (PLAZA 5.0)
Identifier: 22.5.2.1.1
Parent bin: Vesicle trafficking > exocytic trafficking > exocytosis regulation > Exocyst-associated SCD complex

Genes assigned to this bin (1):
- EJB05_16039
